# Autophagy - animal - Diuraphis noxia (Russian wheat aphid)
KEGG pathway dnx04140
Organism: Diuraphis noxia (Russian wheat aphid) (Eukaryotes > Animals > Insects > other Insecta)
The steps and any description are KEGG's general ones. This genome's genes are matched to them by orthology.
Class: Cellular Processes > Transport and catabolism

Autophagy (or macroautophagy) is a cellular catabolic pathway involving in protein degradation, organelle turnover, and non-selective breakdown of cytoplasmic components, which is evolutionarily conserved among eukaryotes and exquisitely regulated. This progress initiates with production of the autophagosome, a double-membrane intracellular structure of reticular origin that engulfs cytoplasmic contents and ultimately fuses with lysosomes for cargo degradation. Autophagy is regulated in response to extra- or intracellular stress and signals such as starvation, growth factor deprivation and ER stress. Constitutive level of autophagy plays an important role in cellular homeostasis and maintains quality control of essential cellular components.

## Interactions and regulation (reference wiring, genes placed by orthology)
- Key: -> activation, -| inhibition, => induced expression, =| repressed expression, --- binding, -+- dissociation, ..> indirect effect, -/- lost interaction, ... state change.
- 107166147 [INS]/107169120 [INS] -> chico
- 107166147 [INS]/107169120 [INS] -> Ras85D/Ras64B/107166538 [MRAS] (indirect effect)
- chico -> Pi3K92E/107166719 [PIK3R1_2_3]/107169693 [PIK3R1_2_3]
- Pi3K92E/107166719 [PIK3R1_2_3]/107169693 [PIK3R1_2_3] -> Phosphatidylinositol-3,4,5-trisphosphate (phosphorylation)
- Phosphatidylinositol-3,4,5-trisphosphate -> Pdk1/107164540 [PDPK1]
- Pdk1/107164540 [PDPK1] -> Akt (phosphorylation)
- Akt -| the complex of gig + Tsc1 (phosphorylation)
- the complex of gig + Tsc1 -| 107164485 [RHEB]/107165464 [RHEB]
- 107164485 [RHEB]/107165464 [RHEB] -> the complex of raptor + mTor + Lst8
- the complex of raptor + mTor + Lst8 -> Tap42; 107172741 [RPS6KB]
- the complex of raptor + mTor + Lst8 -| Atg1; Atg13 (phosphorylation)
- 107172741 [RPS6KB] -| chico (indirect effect)
- Tap42 -> mts
- mts -| Atg1 (dephosphorylation)
- Atg1 -> Atg2; Atg17; Atg13; Atg6 (phosphorylation)
- Atg1 -> Atg14
- Atg13 -> Atg9; Atg14; 107164958 [VMP1]
- Atg13 --- Atg17
- Atg17 -> Atg16/107169412 [ATG16L1]
- 107164958 [VMP1] -> Atg6
- Atg6 -> Pi3K59F
- Pi3K59F -> 1-Phosphatidyl-D-myo-inositol (phosphorylation)
- Atg14 --- Atg6
- Atg2 --- 107163259 [WDR45]/107163868 [WDR45]/107168072 [WDR45]
- 107163259 [WDR45]/107163868 [WDR45]/107168072 [WDR45] -> Atg16/107169412 [ATG16L1]
- Ras85D/Ras64B/107166538 [MRAS] -> Pdk1/107164540 [PDPK1] (indirect effect)
- Pten -| Phosphatidylinositol-3,4,5-trisphosphate (dephosphorylation)
- Dsor1 -> rl (phosphorylation)
- rl -> the complex of gig + Tsc1 (phosphorylation)
- Rab8/Rab39 --- GDP
- Rab8/Rab39 --- GTP
- 107162645 [HIF1A] -> BNIP3 (indirect effect)
- BNIP3 -| 107164485 [RHEB]/107165464 [RHEB]
- 107169197 [PRKCD] -> bsk
- the complex of RagA-B + RagC-D -> the complex of raptor + mTor + Lst8
- Lst8 --- mTor
- 107168948 [STK11] -> AMPKalpha (phosphorylation)
- AMPKalpha -> the complex of gig + Tsc1 (phosphorylation)
- AMPKalpha -| raptor (phosphorylation)
- raptor --- mTor
- 107170036 [CAMKK2] -> AMPKalpha (phosphorylation)
- 107169096 [MAP3K7] -> AMPKalpha (phosphorylation)
- Pka-C1/107166698 [PKA]/107173985 [PKA] -| AMPKalpha; Atg1; Atg13; 107167856 [GABARAP] (phosphorylation)
- Itpr -| Atg6
- Traf6 -> Atg1 (ubiquitination)
- Syx17 -> Atg14
- EndoB -> Uvrag; Atg9
- Uvrag -| Atg14 (indirect effect)
- Uvrag -> Rubicon; Atg6
- Rubicon -| Pi3K59F (indirect effect)
- Ire1 -> bsk (indirect effect)
- Gcn2 -> eIF2alpha (phosphorylation)
- 107162880 [DAPK] -> Atg6 (phosphorylation)
- Dsp1 -> Atg6
- Vps15 -> Pi3K59F
- 107161735 [MTMR3_4] -| 1-Phosphatidyl-1D-myo-inositol 3-phosphate (dephosphorylation)
- 1-Phosphatidyl-1D-myo-inositol 3-phosphate -> 107163259 [WDR45]/107163868 [WDR45]/107168072 [WDR45]; 107162476 [ZFYVE1]
- EDTP -| 1-Phosphatidyl-1D-myo-inositol 3-phosphate (dephosphorylation)
- Atg7 -> Atg12; 107167856 [GABARAP]
- Atg12 --- Atg5
- Atg10 -> Atg12
- Atg16/107169412 [ATG16L1] --- the complex of Atg5 + Atg12
- the complex of Atg12 + Atg5 + Atg16/107169412 [ATG16L1] -> Atg3/107171841 [ATG3]/107173009 [ATG3]
- the complex of Atg12 + Atg5 + Atg16/107169412 [ATG16L1] -> 107167856 [GABARAP] (indirect effect)
- Atg3/107171841 [ATG3]/107173009 [ATG3] -> 107167856 [GABARAP]
- 107170916 [ATG4] -> 107167856 [GABARAP]
- Phosphatidylethanolamine --- 107167856 [GABARAP]
- 107167856 [GABARAP] --- bchs
- bchs --- RpL40/107166021 [RP-S27Ae]/107167928 [RP-S27Ae]
- Syx17 --- Snap29/107166006 [SNAP29]
- Ykt6 --- Snap29/107166006 [SNAP29]
- Snap29/107166006 [SNAP29] --- 107162608 [STX7]
- 107167856 [GABARAP] --- Epg5; Plekhm1; Vps11 group (Vps11, Vps16A, dor, car, Vps39, lt); Grasp65
- Epg5 --- Rab7
- Vps11 group --- Rab7
- Plekhm1 --- Rab7

## Genes
- 107166147: LIRP-like [K04526]
- 107169120: bombyxin C-2-like [K04526]
- chico (107161961): insulin receptor substrate 1 [K16172]
- Pi3K92E (107164340): phosphatidylinositol 4,5-bisphosphate 3-kinase catalytic subunit delta isoform [K00922; EC 2.7.1.153]
- 107166719: phosphatidylinositol 3-kinase regulatory subunit gamma-like [K02649]
- 107169693: phosphatidylinositol 3-kinase regulatory subunit gamma-like [K02649]
- 107164540: 3-phosphoinositide-dependent protein kinase 1-like [K06276; EC 2.7.11.1]
- Pdk1 (107172502): 3-phosphoinositide-dependent protein kinase 1-like [K06276; EC 2.7.11.1]
- Akt (107167157): RAC serine/threonine-protein kinase [K04456; EC 2.7.11.1]
- Pten (107172228): phosphatidylinositol 3,4,5-trisphosphate 3-phosphatase and dual-specificity protein phosphatase PTEN isoform X1 [K01110; EC 3.1.3.16, 3.1.3.48, 3.1.3.67]
- Ras85D (107173957): GTPase HRas [K07827]
- 107166538: ras-related protein M-Ras-like [K07831]
- Ras64B (107173979): ras-like protein 2 [K07830]
- Dsor1 (107171279): dual specificity mitogen-activated protein kinase kinase dSOR1 [K04368; EC 2.7.12.2]
- rl (107171308): mitogen-activated protein kinase 1 [K04371; EC 2.7.11.24]
- 107162645: hypoxia-inducible factor 1-alpha-like [K08268]
- gig (107162272): tuberin [K07207]
- Tsc1 (107169785): hamartin isoform X1 [K07206]
- BNIP3 (107167260): BCL2/adenovirus E1B 19 kDa protein-interacting protein 3 [K15464]
- 107164485: GTP-binding protein Rheb homolog [K07208]
- 107165464: GTP-binding protein Rheb homolog isoform X1 [K07208]
- raptor (107168561): regulatory-associated protein of mTOR [K07204]
- mTor (107162479): LOW QUALITY PROTEIN: serine/threonine-protein kinase mTOR-like [K07203; EC 2.7.11.1]
- Lst8 (107162404): target of rapamycin complex subunit lst8 [K08266]
- 107172741: ribosomal protein S6 kinase beta-2-like [K04688; EC 2.7.11.1]
- Tap42 (107174160): immunoglobulin-binding protein 1b isoform X1 [K17606]
- mts (107167247): serine/threonine-protein phosphatase 2A catalytic subunit alpha isoform [K04382; EC 3.1.3.16]
- Atg1 (107162961): serine/threonine-protein kinase unc-51 [K08269; EC 2.7.11.1]
- Atg13 (107165431): autophagy-related protein 13 homolog isoform X1 [K08331]
- Atg17 (107161659): RB1-inducible coiled-coil protein 1 isoform X1 [K17589]
- Atg2 (107163014): autophagy-related protein 2 homolog B [K17906]
- 107163259: WD repeat domain phosphoinositide-interacting protein 3 [K22991]
- 107163868: WD repeat domain phosphoinositide-interacting protein 4-like [K22991]
- 107168072: WD repeat domain phosphoinositide-interacting protein 4-like [K22991]
- Atg9 (107164744): autophagy-related protein 9A [K17907]
- Rab8 (107161372): ras-related protein Rab-8B isoform X1 [K07901]
- Rab39 (107168009): ras-related protein Rab-39B isoform X1 [K07925]
- IKKepsilon (107165510): serine/threonine-protein kinase TBK1 [K05410; EC 2.7.11.10]
- Rab1 (107170387): ras-related protein ORAB-1 [K07874]
- RagA-B (107162159): ras-related GTP-binding protein A [K16185]
- RagC-D (107161613): ras-related GTP-binding protein C [K16186]
- 107168948: serine/threonine-protein kinase STK11-like [K07298; EC 2.7.11.1]
- AMPKalpha (107165577): 5'-AMP-activated protein kinase catalytic subunit alpha-2 [K07198; EC 2.7.11.31]
- Pka-C1 (107166458): cAMP-dependent protein kinase catalytic subunit [K04345; EC 2.7.11.11]
- 107166698: cAMP-dependent protein kinase catalytic subunit beta-like [K04345; EC 2.7.11.11]
- 107173985: cAMP-dependent protein kinase catalytic subunit beta-like [K04345; EC 2.7.11.11]
- 107169197: cAMP-dependent protein kinase catalytic subunit isoform X1 [K06068; EC 2.7.11.13]
- bsk (107172095): stress-activated protein kinase JNK isoform X1 [K04440; EC 2.7.11.24]
- Atg6 (107167550): beclin-1-like protein [K08334]
- Vps15 (107164438): phosphoinositide 3-kinase regulatory subunit 4 [K08333; EC 2.7.11.1]
- Pi3K59F (107168045): phosphatidylinositol 3-kinase catalytic subunit type 3 [K00914; EC 2.7.1.137]
- Atg14 (107165202): beclin 1-associated autophagy-related key regulator [K17889]
- Traf6 (107165263): TNF receptor-associated factor 6-like [K03175; EC 2.3.2.27]
- 107164958: vacuole membrane protein 1-like [K21248]
- Syx17 (107161604): uncharacterized protein LOC107161604 [K08491]
- Uvrag (107168712): UV radiation resistance associated protein [K21249]
- EndoB (107169748): endophilin-B1 isoform X1 [K11248]
- Rubicon (107172993): run domain Beclin-1-interacting and cysteine-rich domain-containing protein [K19330]
- 107170036: calcium/calmodulin-dependent protein kinase kinase 1 isoform X1 [K07359; EC 2.7.11.17]
- 107169096: mitogen-activated protein kinase kinase kinase 7-like isoform X1 [K04427; EC 2.7.11.25]
- Ire1 (107162936): serine/threonine-protein kinase/endoribonuclease IRE1 [K08852; EC 2.7.11.1, 3.1.26.-]
- Itpr (107168497): inositol 1,4,5-trisphosphate receptor isoform X1 [K04958]
- 107162880: death-associated protein kinase 1-like [K08803; EC 2.7.11.1]
- Dsp1 (107170862): high mobility group protein DSP1 [K10802]
- Gcn2 (107169118): eukaryotic translation initiation factor 2-alpha kinase 4 isoform X1 [K16196; EC 2.7.11.1]
- eIF2alpha (107173884): eukaryotic translation initiation factor 2 subunit 1 [K03237]
- 107161735: myotubularin-related protein 3 [K18082; EC 3.1.3.48, 3.1.3.64, 3.1.3.95]
- EDTP (107169000): myotubularin-related protein 14 isoform X1 [K18086; EC 3.1.3.64, 3.1.3.95]
- 107162476: zinc finger FYVE domain-containing protein 1-like [K17603]
- Atg12 (107171698): ubiquitin-like protein ATG12 [K08336]
- Atg5 (107165855): autophagy protein 5 [K08339]
- Atg16 (107168225): autophagy-related protein 16-1-like [K17890]
- 107169412: autophagy-related protein 16-1-like [K17890]
- Atg7 (107173413): ubiquitin-like modifier-activating enzyme ATG7 [K08337]
- Atg10 (107165379): ubiquitin-like-conjugating enzyme ATG10 isoform X1 [K17888]
- Atg3 (107169944): ubiquitin-like-conjugating enzyme ATG3 [K08343]
- 107171841: ubiquitin-like-conjugating enzyme ATG3 [K08343]
- 107173009: ubiquitin-like-conjugating enzyme ATG3 isoform X1 [K08343]
- 107167856: gamma-aminobutyric acid receptor-associated protein [K08341]
- 107170916: cysteine protease ATG4B-like [K08342; EC 3.4.22.-]
- bchs (107163309): WD repeat and FYVE domain-containing protein 3 [K22262]
- RpL40 (107166069): ubiquitin-60S ribosomal protein L40 [K02927]
- 107166021: ubiquitin-like [K02977]
- 107167928: ubiquitin-like [K02977]
- 107166006: soluble NSF attachment protein 29-like [K08509]
- Snap29 (107172390): synaptosomal-associated protein 29-like [K08509]
- Ykt6 (107163330): synaptobrevin homolog YKT6 [K08516]
- 107162608: syntaxin-7-like [K08488]
- Epg5 (107164047): ectopic P granules protein 5 homolog isoform X1 [K23883]
- Plekhm1 (107172996): pleckstrin homology domain-containing family M member 1 [K23282]
- Vps11 (107173370): vacuolar protein sorting-associated protein 11 homolog [K20179]
- Vps16A (107170237): vacuolar protein sorting-associated protein 16 homolog [K20180]
- dor (107169759): vacuolar protein sorting-associated protein 18 homolog [K20181]
- car (107169229): vacuolar protein sorting-associated protein 33A [K20182]
- Vps39 (107169521): vam6/Vps39-like protein isoform X1 [K20183]
- lt (107170037): vacuolar protein sorting-associated protein 41 homolog [K20184]
- Grasp65 (107174035): Golgi reassembly-stacking protein 2 [K26797]
- Rab7 (107166881): LOW QUALITY PROTEIN: ras-related protein Rab-7a [K07897; EC 3.6.5.2]
- cathD (107161478): lysosomal aspartic protease [K01379; EC 3.4.23.5]
- CtsL1 (107173596): cathepsin L1 [K01365; EC 3.4.22.15]
- 107163067: cathepsin B-like cysteine proteinase 4 [K01363; EC 3.4.22.1]
- 107163300: cathepsin B-like [K01363; EC 3.4.22.1]
- 107163302: cathepsin B-like [K01363; EC 3.4.22.1]
- 107167171: cathepsin B-like cysteine proteinase 4 [K01363; EC 3.4.22.1]
- 107167173: cathepsin B-like cysteine proteinase 4 [K01363; EC 3.4.22.1]
- 107167174: cathepsin B-like cysteine proteinase 4 isoform X1 [K01363; EC 3.4.22.1]
- CtsB (107169601): cathepsin B-like [K01363; EC 3.4.22.1]
- 107169755: cathepsin B-like cysteine proteinase 3 [K01363; EC 3.4.22.1]
- 107170467: cathepsin B-like cysteine proteinase 4 [K01363; EC 3.4.22.1]
- 107170713: cathepsin B-like cysteine proteinase 5 [K01363; EC 3.4.22.1]
- 107171777: cathepsin B-like cysteine proteinase 6 [K01363; EC 3.4.22.1]
- 107173550: cathepsin B-like [K01363; EC 3.4.22.1]

## Compounds on the reference map, across all species
GDP; GTP; Phosphatidylethanolamine; 1-Phosphatidyl-D-myo-inositol; 1-Phosphatidyl-1D-myo-inositol 3-phosphate; Phosphatidylinositol-3,4,5-trisphosphate

## Related pathways
- Protein processing in endoplasmic reticulum; Lysosome; mTOR signaling pathway
